Glycogen biosynthesis in Pollutimonas subterranea

Class: Glycan biosynthesis. Proteins placed by automatic annotation (unreviewed entries).

Member: starch synthase (EC 2.4.1.21). Genes: glgA (CR159_20450, A0A2N4TZ06)
  [(1->4)-alpha-D-glucosyl](n) + ADP-alpha-D-glucose = [(1->4)-alpha-D-glucosyl](n+1) + ADP + H(+) [RHEA:18189]
Other members. Genes: glgB (CR159_13190, A0A2N4U2Y9)
